Heme biosynthesis in Haloglomus halophilum ZY41

Genome GCF_024298885.1 (Euryarchaeota); 8 of 14 orthologous groups present.

- GlnS, Glutamyl-tRNA synthetase (COG0008; EC 6.1.1.17): NL114_RS14775 (WP_254821684.1, 571 aa)
  tRNA(Glu) + L-glutamate + ATP = L-glutamyl-tRNA(Glu) + AMP + diphosphate
- HemA, Glutamyl-tRNA reductase (COG0373; EC 1.2.1.70): NL114_RS04405 (WP_254823586.1, 475 aa)
  (S)-4-amino-5-oxopentanoate + tRNA(Glu) + NADP(+) = L-glutamyl-tRNA(Glu) + NADPH + H(+)
- HemL, Glutamate-1-semialdehyde aminotransferase (COG0001; EC 5.4.3.8): NL114_RS06605 (WP_254823999.1, 446 aa)
  (S)-4-amino-5-oxopentanoate = 5-aminolevulinate
- HemB, Delta-aminolevulinic acid dehydratase (porphobilinogen synthase) (COG0113; EC 4.2.1.24): NL114_RS06580 (WP_254823994.1, 332 aa)
  2 5-aminolevulinate = porphobilinogen + 2 H2O + H(+)
- HemC, Porphobilinogen deaminase (COG0181; EC 2.5.1.61): NL114_RS06145 (WP_254823913.1, 383 aa)
  4 porphobilinogen + H2O = hydroxymethylbilane + 4 NH4(+)
- HemD, Uroporphyrinogen-III synthase (COG1587; EC 4.2.1.75): NL114_RS06155 (WP_254823915.1, 241 aa)
  hydroxymethylbilane = uroporphyrinogen III + H2O
- HemY, Protoporphyrinogen IX oxidase (COG1232; EC 1.3.3.4): NL114_RS00205 (WP_254822794.1, 435 aa)
  protoporphyrinogen IX + 3 O2 = protoporphyrin IX + 3 H2O2
- CysG2, Siroheme synthase (precorrin-2 oxidase/ferrochelatase domain) (COG1648; EC 1.3.1.76): NL114_RS04410 (WP_254823587.1, 227 aa)
  precorrin-2 + NAD(+) = sirohydrochlorin + NADH + 2 H(+)
Not found in this genome: HemE (COG0407), HemF (COG0408), HemN (COG0635), FldA (COG0716), HemJ (COG1981), HemH (COG0276)
